Organism: Cryobacterium ruanii. Proteins placed by automatic annotation (unreviewed entries).

Sub-pathway: acetyl-CoA from acetate
Step 1 of 2: acetate kinase (EC 2.7.2.1). Genes: ackA (E3T47_08330, A0A4R9ANT4)
  acetate + ATP = acetyl phosphate + ADP [RHEA:11352]
Step 2 of 2: phosphate acetyltransferase (EC 2.3.1.8). Genes: E3T47_08325 (A0A4R9AN51)
  acetyl-CoA + phosphate = acetyl phosphate + CoA [RHEA:19521]

Pathway: acetyl-CoA biosynthesis (metabolic intermediate biosynthesis) in Cryobacterium ruanii.
